Pentose phosphate pathway in Priestia aryabhattai

Class: Carbohydrate degradation. Proteins placed by automatic annotation (unreviewed entries).

Sub-pathway: D-ribose 5-phosphate from D-ribulose 5-phosphate (non-oxidative stage)
Step 1 of 1: ribose-5-phosphate isomerase (EC 5.3.1.6). Genes: rpiA (HNP21_002385, A0A7W3NA98)
  aldehydo-D-ribose 5-phosphate = D-ribulose 5-phosphate [RHEA:14657]

Sub-pathway: D-glyceraldehyde 3-phosphate and beta-D-fructose 6-phosphate from D-ribose 5-phosphate and D-xylulose 5-phosphate (non-oxidative stage)
Step 2 of 3: transaldolase (EC 2.2.1.2). Genes: tal (HNP21_004439, A0A0J6PYE1), tal (HNP21_000468, A0A7W3N6M9), tal (HNP21_001915, A0A7W3N9J1), tal (HNP21_001419, A0A7W3RDV1)
  D-sedoheptulose 7-phosphate + D-glyceraldehyde 3-phosphate = D-erythrose 4-phosphate + beta-D-fructose 6-phosphate [RHEA:17053]

Sub-pathway: D-ribulose 5-phosphate from D-glucose 6-phosphate (oxidative stage)
Step 1 of 3: glucose-6-phosphate dehydrogenase (NADP(+)) (EC 1.1.1.49); glucose-6-phosphate dehydrogenase [NAD(P)(+)] (EC 1.1.1.363). Genes: zwf (HNP21_000465, A0A7W3N6L4), zwf (HNP21_001805, A0A7W3RDU5), zwf (HNP21_002903, A0A7W3RF01), zwf (HNP21_004402, A0A7W3RGY5)
  D-glucose 6-phosphate + NADP(+) = 6-phospho-D-glucono-1,5-lactone + NADPH + H(+) [RHEA:15841]
Step 3 of 3: phosphogluconate dehydrogenase (NADP(+)-dependent, decarboxylating) (EC 1.1.1.44). Genes: HNP21_004401 (A0A1S2CDJ7)
  6-phospho-D-gluconate + NADP(+) = D-ribulose 5-phosphate + CO2 + NADPH [RHEA:10116]
